A KEGG organism pathway
Organism: Brucella anthropi OAB (Prokaryotes > Bacteria > Alphaproteobacteria > Brucella)
Genes are placed on KEGG's reference pathway by orthology. The organism may not use every step.

[Reactions]
L-Glutamate => L-Glutamyl 5-phosphate. ATP + L-Glutamate <=> ADP + L-Glutamyl 5-phosphate (R00239, EC 2.7.2.11). Catalysed by glutamate 5-kinase: proB (DR92_605).
L-Glutamyl 5-phosphate => L-Glutamate 5-semialdehyde. L-Glutamate 5-semialdehyde + Orthophosphate + NADP+ <=> L-Glutamyl 5-phosphate + NADPH + H+ (R03313, EC 1.2.1.41). Catalysed by glutamate-5-semialdehyde dehydrogenase: proA (DR92_606).

[Compounds on the reference map, across all species]
CoA; L-Glutamate; Malonyl-CoA; L-Cysteine; L-Proline; Pantetheine; Pantetheine 4'-phosphate; L-Glutamate 5-semialdehyde; L-Glutamyl 5-phosphate; (S)-1-Pyrroline-5-carboxylate; Thienamycin; (5R)-Carbapen-2-em-3-carboxylate; Epithienamycin E; (2S,5S)-trans-Carboxymethylproline; (3S,5S)-Carbapenam-3-carboxylic acid; 8-Dehydroxythienamycin; Northienamycin; OA-6129 B1; OA-6129 B2; N-Acetylthienamycin; Epithienamycin F; OA-6129 A; OA-6129 C; MM 4550; Deacetylepithienamycin F; C20817; C20818; C20819; 2,3-Dihydrothienamycin; C20821; C20822; C20823

This pathway is Carbapenem biosynthesis - Brucella anthropi OAB.
KEGG pathway oah00332
Class: Metabolism > Biosynthesis of other secondary metabolites

Carbapenems are broad-spectrum beta-lactam antibiotics, which are often considered as the antibiotics of last resort. A naturally occurring carbapenem, thienamycin, was first discovered in Streptomyces cattleya. This diagram shows how a simple carbapenem, carbapenem-3-carboxylate, is synthesized from malonyl-CoA and pyrroline-5-carboxylate. For structurally complex carbapenems, such as thienamycin, olivanic acid, epi-thienamycin and carbapenems of the OA-6129 group, uncertainty remains about the mechanism and timing for the inversion of the C-5 carbapenam bridgehead, the desaturation of the C-2/C-3 bond and the attachment of the C-2 and C-6 side chains.

[Related pathways]
Arginine and proline metabolism
